Myo-inositol degradation into D-glucuronate in Microstroma glucosiphilum

Class: Polyol metabolism. Proteins placed by automatic annotation (unreviewed entries).

Sub-pathway: D-glucuronate from myo-inositol
Step 1 of 1: inositol oxygenase (EC 1.13.99.1). Genes: BCV69DRAFT_285146 (A0A316TZ61)
  myo-inositol + O2 = D-glucuronate + H2O + H(+) [RHEA:23696]
